Pathway: Bacterial secretion system - Haematobacter massiliensis
KEGG pathway hml03070
Organism: Haematobacter massiliensis (Prokaryotes > Bacteria > Alphaproteobacteria > Haematobacter)
Genes are placed on KEGG's reference pathway by orthology. The organism may not use every step.
Class: Environmental Information Processing > Membrane transport

Genes
- HmaOT1_09385: transporter [K12340]
- secD (HmaOT1_09755): protein translocase subunit SecD [K03072]
- secF (HmaOT1_09750): protein translocase subunit SecF [K03074]
- secE (HmaOT1_10865): preprotein translocase subunit SecE [K03073]
- secG (HmaOT1_09480): preprotein translocase subunit SecG [K03075]
- secY (HmaOT1_10680): preprotein translocase subunit SecY [K03076]
- yajC (HmaOT1_09760): preprotein translocase subunit YajC [K03210]
- yidC (HmaOT1_10565): membrane protein insertase YidC [K03217]
- secA (HmaOT1_12990): preprotein translocase subunit SecA [K03070; EC 7.4.2.8]
- ftsY (HmaOT1_04605): signal recognition particle-docking protein FtsY [K03110]
- secB (HmaOT1_13745): protein-export chaperone SecB [K03071]
- HmaOT1_06755: signal recognition particle protein [K03106; EC 3.6.5.4]
- HmaOT1_10280: Sec-independent protein translocase TatA [K03116]
- tatB (HmaOT1_10275): twin-arginine translocase subunit TatB [K03117]
- tatC (HmaOT1_10270): twin-arginine translocase subunit TatC [K03118]
- HmaOT1_19535: VIRB2 type IV secretion [K03197]
- HmaOT1_00825: VIRB2 type IV secretion [K03197]
- HmaOT1_01250: VIRB2 type IV secretion [K03197]
- HmaOT1_19530: type IV secretion system protein VirB3 [K03198]
- HmaOT1_19515: conjugal transfer protein TraF [K03200]
- HmaOT1_00800: conjugal transfer protein TraF [K03200]
- HmaOT1_01210: conjugal transfer protein TraF [K03200]
- HmaOT1_19505: conjugal transfer protein TrbG [K03204]
- HmaOT1_00790: conjugal transfer protein TrbG [K03204]
- HmaOT1_01200: conjugal transfer protein TrbG [K03204]
- HmaOT1_00770: type IV secretion system protein [K03201]
- HmaOT1_01180: type IV secretion system protein [K03201]
- HmaOT1_19480: type IV secretion system protein [K03201]
- HmaOT1_19510: type IV secretion system protein [K03203]
- HmaOT1_00795: type IV secretion system protein [K03203]
- HmaOT1_01205: type IV secretion system protein [K03203]
- HmaOT1_00785: conjugal transfer protein [K03195]
- HmaOT1_01195: conjugal transfer protein [K03195]
- HmaOT1_19500: TrbI/VirB10 family protein [K03195]
- HmaOT1_00815: type IV secretion system protein B4 [K03199; EC 7.4.2.8]
- HmaOT1_19525: type IV secretion system protein B4 [K03199; EC 7.4.2.8]
- HmaOT1_00780: type II secretion system protein E [K03196; EC 7.4.2.8]
- HmaOT1_01190: type II secretion system protein E [K03196; EC 7.4.2.8]
- HmaOT1_19495: type II secretion system protein E [K03196; EC 7.4.2.8]
- HmaOT1_01560: type IV secretion system protein VirD4 [K03205; EC 7.4.2.8]
- HmaOT1_00755: type VI secretion protein [K03205; EC 7.4.2.8]
- HmaOT1_15790: conjugal transfer protein TraG [K03205; EC 7.4.2.8]
- HmaOT1_19460: type VI secretion protein [K03205; EC 7.4.2.8]
